Two-component system - Candidatus Thiothrix anitrata
KEGG pathway tani02020
Organism: Candidatus Thiothrix anitrata (Prokaryotes > Bacteria > other Gammaproteobacteria > Thiothrix)
Genes are placed on KEGG's reference pathway by orthology. The organism may not use every step.
Class: Environmental Information Processing > Signal transduction

Interactions and regulation (reference wiring, genes placed by orthology):
- Key: -> activation, -| inhibition, => induced expression, =| repressed expression, --- binding, -+- dissociation, ..> indirect effect, -/- lost interaction, ... state change.
- Orthophosphate is linked to phoR (relation type not given)
- phoR -> phoB; J8380_05470 [phoB1] (phosphorylation)
- Nitrate/Nitrite is linked to J8380_17120 [narX] (relation type not given)
- J8380_17120 [narX] -> J8380_17115 [narL] (phosphorylation)
- Magnesium cation is linked to J8380_16505 [phoQ] (relation type not given)
- J8380_16505 [phoQ] -> J8380_16500 [phoP] (phosphorylation)
- Polymyxin B is linked to J8380_16505 [phoQ] (relation type not given)
- J8380_01190 [baeS] -> J8380_01195 [baeR] (phosphorylation)
- Nitrogen is linked to J8380_03700 [glnL] and J8380_05955 [ntrY] (relation type not given)
- J8380_05955 [ntrY] -> J8380_05960 [ntrX] (phosphorylation)
- J8380_03700 [glnL] -> ntrC (phosphorylation)
- ntrC => glnA/J8380_03665 [glnA]
- Succinate/(S)-Malate/L-Aspartate is linked to J8380_05290 [dctB] (relation type not given)
- J8380_05290 [dctB] -> J8380_05285 [dctD] (phosphorylation)
- J8380_02080 [pilS] -> the complex of J8380_02085 [pilR]/J8380_05215 [pilR] + J8380_16335 [rpoN] (phosphorylation)
- the complex of J8380_03815 [pilJ]/J8380_17585 [pilJ] + J8380_03820 [pilI] -> J8380_03830 [pilG]; J8380_03825 [pilH]/J8380_17565 [pilH] (phosphorylation)
- J8380_07895 [algZ] -> J8380_07900 [algR] (phosphorylation)
- J8380_07970 [rpfG] ..> J8380_16335 [rpoN]

Genes:
- phoR (J8380_10395): phosphate regulon sensor histidine kinase PhoR [K07636; EC 2.7.13.3]
- phoB (J8380_10390): phosphate regulon transcriptional regulator PhoB [K07657]
- phoB (J8380_13325): phosphate regulon transcriptional regulator PhoB [K07657]
- J8380_05470: response regulator [K07658]
- J8380_10335: PstS family phosphate ABC transporter substrate-binding protein [K02040]
- J8380_13320: substrate-binding domain-containing protein [K02040]
- J8380_16505: GHKL domain-containing protein [K07637; EC 2.7.13.3]
- J8380_16500: response regulator transcription factor [K07660]
- J8380_03265: trypsin-like peptidase domain-containing protein [K04771; EC 3.4.21.107]
- J8380_03935: trypsin-like peptidase domain-containing protein [K04771; EC 3.4.21.107]
- J8380_14335: Do family serine endopeptidase [K04771; EC 3.4.21.107]
- J8380_15355: trypsin-like peptidase domain-containing protein [K04771; EC 3.4.21.107]
- J8380_01190: HAMP domain-containing protein [K07642; EC 2.7.13.3]
- J8380_01195: response regulator [K07664]
- J8380_04830: response regulator [K07667]
- dnaA (J8380_04405): chromosomal replication initiator protein DnaA [K02313]
- J8380_07895: histidine kinase [K08082; EC 2.7.13.3]
- J8380_07900: response regulator transcription factor [K08083]
- J8380_17120: GAF domain-containing protein [K07673; EC 2.7.13.3]
- J8380_17115: response regulator [K07684]
- csrA (J8380_16920): carbon storage regulator CsrA [K03563]
- glnD (J8380_16180): [protein-PII] uridylyltransferase [K00990; EC 2.7.7.59]
- J8380_03700: PAS domain-containing protein [K07708; EC 2.7.13.3]
- ntrC (J8380_03695): nitrogen regulation protein NR(I) [K07712]
- J8380_03665: glutamine synthetase III [K01915; EC 6.3.1.2]
- glnA (J8380_03670): glutamate--ammonia ligase [K01915; EC 6.3.1.2]
- J8380_05955: HAMP domain-containing protein [K13598; EC 2.7.13.3]
- J8380_05960: sigma-54-dependent Fis family transcriptional regulator [K13599]
- J8380_14320: acetyl-CoA C-acetyltransferase [K00626; EC 2.3.1.9]
- J8380_05290: sensor histidine kinase [K10125; EC 2.7.13.3]
- J8380_05285: sigma-54-dependent Fis family transcriptional regulator [K10126]
- J8380_02080: histidine kinase [K02668; EC 2.7.13.3]
- J8380_02085: sigma-54-dependent Fis family transcriptional regulator [K02667]
- J8380_05215: sigma-54-dependent Fis family transcriptional regulator [K02667]
- J8380_16335: RNA polymerase factor sigma-54 [K03092]
- J8380_05305: hydrogenase small subunit [K06282; EC 1.12.99.6]
- J8380_05325: nickel-dependent hydrogenase large subunit [K06281; EC 1.12.99.6]
- J8380_00100: cytochrome b/b6 domain-containing protein [K03620]
- J8380_13310: PAS domain S-box protein [K13924; EC 2.1.1.80, 3.1.1.61]
- J8380_03815: methyl-accepting chemotaxis protein [K02660]
- J8380_17585: HAMP domain-containing protein [K02660]
- J8380_03820: chemotaxis protein CheW [K02659]
- J8380_03830: response regulator [K02657]
- J8380_03825: response regulator [K02658]
- J8380_17565: response regulator [K02658]
- J8380_03800: chemotaxis protein CheW [K06598]
- J8380_17570: chemotaxis protein CheW [K13488]
- J8380_03250: TRAP transporter substrate-binding protein [K11688]
- J8380_03245: TRAP transporter small permease [K11689]
- J8380_03240: TRAP transporter large permease subunit [K11690]
- J8380_07970: HD-GYP domain-containing protein [K13815]
- J8380_07270: Crp/Fnr family transcriptional regulator [K10914]
- J8380_03635: cyclic nucleotide-binding domain-containing protein [K10914]
- petA (J8380_15040): ubiquinol-cytochrome c reductase iron-sulfur subunit [K00411; EC 7.1.1.8]
- petA (J8380_16425): ubiquinol-cytochrome c reductase iron-sulfur subunit [K00411; EC 7.1.1.8]
- J8380_16420: cytochrome b N-terminal domain-containing protein [K00412]
- J8380_16415: cytochrome c1 [K00413]
- ccoN (J8380_14625): cytochrome-c oxidase, cbb3-type subunit I [K00404; EC 7.1.1.9]
- ccoO (J8380_14620): cytochrome-c oxidase, cbb3-type subunit II [K00405]
- J8380_10580: CcoQ/FixQ family Cbb3-type cytochrome c oxidase assembly chaperone [K00407]
- ccoP (J8380_14610): cytochrome-c oxidase, cbb3-type subunit III [K00406]
- J8380_01815: cytochrome ubiquinol oxidase subunit I [K00425; EC 7.1.1.7]
- cydB (J8380_01820): cytochrome d ubiquinol oxidase subunit II [K00426; EC 7.1.1.7]
- cydX (J8380_01825): cytochrome bd-I oxidase subunit CydX [K00424; EC 7.1.1.7]
- J8380_06030: TolC family outer membrane protein [K12340]
- J8380_09185: polysaccharide export protein [K01991]
- J8380_17000: low molecular weight phosphotyrosine protein phosphatase [K25307; EC 3.1.3.48]
- J8380_01300: Hpt domain-containing protein [K20976]
